Organism: Spirodela polyrhiza
Source: MapMan bin assignment (PLAZA 5.0)

Genes assigned to this bin (1):
- Spipo1G0000400

MapMan bin: Coenzyme metabolism > pyridoxalphosphate biosynthesis > pyridoxal 5'-phosphate synthase complex > glutaminase component
Identifier: 7.7.1.2
Parent bin: Coenzyme metabolism > pyridoxalphosphate biosynthesis > pyridoxal 5'-phosphate synthase complex
